One subsystem of Gut microbiome atlas model msp_0545, a genome-scale metabolic model of Pseudoflavonifractor sp. An184 (metagenomic species pangenome msp_0545): 19 reactions.
The model file names no subsystems; reactions are grouped by the subsystem or pathway that their identifiers have in BiGG, VMH, KEGG or MetaCyc, so a group may be only a fragment of its pathway.

reaction | equation | compartment | EC | gene rule | PMID
2-Oxoglutaramate amidohydrolase | H2O + 2-Oxoglutaramate => NH3 + 2-Oxoglutarate | cytosol | 3.5.1.3 | - | -
L-Glutamate:NADP+ oxidoreductase (transaminating) | NADPH + 2-Oxoglutarate + L-Glutamine + H+ => NADP + 2 L-Glutamate | cytosol | 1.4.1.13 | - | -
L-Glutamate:ammonia ligase (ADP-forming) | ATP + NH3 + L-Glutamate => ADP + Phosphate + L-Glutamine + H+ | cytosol | 6.3.1.2 | - | -
L-Glutamine amidohydrolase | H2O + L-Glutamine => NH3 + L-Glutamate | cytosol | 3.5.1.2, 3.5.1.38, 6.3.5.5 | - | -
L-Aspartate:2-oxoglutarate aminotransferase | 2-Oxoglutarate + L-Aspartate <=> L-Glutamate + Oxaloacetate | cytosol | 2.6.1.1 | - | -
4-Aminobutanoate:2-oxoglutarate aminotransferase | 2-Oxoglutarate + GABA <=> L-Glutamate + 4-Oxobutanoate | cytosol | 2.6.1.19 | - | -
Succinate-semialdehyde:NAD+ oxidoreductase | H2O + NAD + 4-Oxobutanoate => NADH + Succinate + 2 H+ | cytosol | 1.2.1.16, 1.2.1.24 | - | -
Succinate-semialdehyde:NADP+ oxidoreductase | H2O + NADP + 4-Oxobutanoate => NADPH + Succinate + 2 H+ | cytosol | 1.2.1.16 | - | -
L-aspartate:L-glutamine amido-ligase (AMP-forming) | H2O + ATP + L-Aspartate + L-Glutamine => PPi + AMP + L-Glutamate + L-Asparagine | cytosol | 6.3.5.4 | - | -
L-Asparagine amidohydrolase | H2O + L-Asparagine => NH3 + L-Aspartate | cytosol | 3.5.1.1, 3.5.1.38 | - | -
L-Aspartic acid:oxygen oxidoreductase (deaminating) | H2O + O2 + L-Aspartate => NH3 + H2O2 + Oxaloacetate | cytosol | 1.4.3.2, 1.4.3.16 | - | -
L-Aspartate:ammonia ligase (AMP-forming) | ATP + NH3 + L-Aspartate => PPi + AMP + L-Asparagine | cytosol | 6.3.1.1 | - | -
L-Aspartate racemase | L-Aspartate <=> D-Aspartate | cytosol | 5.1.1.13 | - | -
L-Citrulline:L-aspartate ligase (AMP-forming) | ATP + L-Aspartate + Citrulline <=> PPi + AMP + L-Argininosuccinate | cytosol | 6.3.4.5 | - | -
N-(L-Argininosuccinate) arginie-lyase | L-Argininosuccinate => L-Arginine + Fumarate | cytosol | 4.3.2.1 | - | -
L-Glutamine:D-fructose-6-phosphate aminotransferase (hexose | L-Glutamine + D-fructose-6-phosphate => L-Glutamate + D-Glucosamine phosphate | cytosol | 2.6.1.16 | - | -
L-Glutamate:NADP+ oxidoreductase (deaminating) | NADPH + NH3 + 2-Oxoglutarate + H+ => H2O + NADP + L-Glutamate | cytosol | 1.4.1.3, 1.4.1.4 | - | -
2-Oxosuccinamate amidohydrolase | H2O + 2-Oxosuccinamate => NH3 + Oxaloacetate | cytosol | 3.5.1.3 | - | -
L-Alanine:NAD+ oxidoreductase (deaminating) | NADH + NH3 + Pyruvate + H+ => H2O + NAD + L-Alanine | cytosol | 1.4.1.1 | - | -

Subsystem: Alanine, aspartate and glutamate metabolism